Methylamine degradation in Methylobacterium haplocladii

Class: One-carbon metabolism. Proteins placed by automatic annotation (unreviewed entries).

Other members. Genes: MHA02_02410 (A0A512IJH2)
